AGORA2 Desulfovibrio desulfuricans subsp aestuarii DSM 17919 ATCC 29578: Tyrosine metabolism
Organism: Desulfovibrio desulfuricans subsp aestuarii DSM 17919 ATCC 29578
5 reactions and 11 genes.

reaction | equation | compartment | EC | gene rule | PMID
Arogenate dehydrogenase (NAD+) | L-Arogenate + Nicotinamide adenine dinucleotide <-> Carbon dioxide + Nicotinamide adenine dinucleotide - reduced + L-tyrosine | cytosol | 1.3.1.43 | 1121444.3.1164_24.peg | -
2-iminoacetate synthase | S-Adenosyl-L-methionine + Nicotinamide adenine dinucleotide phosphate - reduced + L-tyrosine <-> 5-Deoxyadenosine + proton + Iminoglycine + L-methionine + Nicotinamide adenine dinucleotide phosphate + p-Cresol | cytosol | - | 1121444.3.1631.peg or 1121444.3.2345.peg or 1121444.3.2871.peg | -
Tyrosine Transaminase | 2-Oxoglutarate + L-tyrosine <-> 3-(4-hydroxyphenyl)pyruvate + L-glutamate | cytosol | 2.6.1.1, 2.6.1.5, 2.6.1.57, 2.6.1.9 | 1121444.3.1052_21.peg or 1121444.3.1286_16_21.peg or 1121444.3.1286_16_21.peg or 1121444.3.1745_17_20.peg or 1121444.3.1745_17_20.peg or 1121444.3.270_21.peg or 1121444.3.357_17_20.peg or 1121444.3.357_17_20.peg or 1121444.3.549_21.peg | -
prephenate dehydrogenase | Nicotinamide adenine dinucleotide + Prephenate -> 3-(4-hydroxyphenyl)pyruvate + Carbon dioxide + Nicotinamide adenine dinucleotide - reduced | cytosol | 1.3.1.12 | 1121444.3.1164_24.peg | -
PrephenateNADP+ oxidoreductase(decarboxylating) | Nicotinamide adenine dinucleotide phosphate + Prephenate -> 3-(4-hydroxyphenyl)pyruvate + Carbon dioxide + Nicotinamide adenine dinucleotide phosphate - reduced | cytosol | 1.3.1.13 | F461_RS0105910 | -